A KEGG organism pathway
Organism: Mycolicibacterium holsaticum (Prokaryotes > Bacteria > Actinomycetota > Mycolicibacterium)
Projected from a reference pathway through KEGG orthologs, so not all of it need apply to this organism.
Only part of this genome's gene assignments is listed here.

Genes:
  metH (K3U96_11405): 5-methyltetrahydrofolate--homocysteine methyltransferase [K00548; EC 2.1.1.13]
  K3U96_15925: thymidylate synthase [K00560; EC 2.1.1.45]

The pathway described above: Folate transport and metabolism - Mycolicibacterium holsaticum
KEGG pathway mhol04981
Class: Organismal Systems > Digestive system
